EMBL GEMs Methyloligella halotolerans VKM B 2706: Vitamins and Cofactor Biosynthesis
Organism: Methyloligella halotolerans VKM B 2706
3 reactions and 3 genes.
The model file names no subsystems; reactions are grouped by the subsystem or pathway that their identifiers have in BiGG, VMH, KEGG or MetaCyc, so a group may be only a fragment of its pathway.

1. Phosphopantothenate-cysteine ligase (PPNCL), EC 6.3.2.5
   D-4'-Phosphopantothenate + CTP + L-Cysteine -> N-((R)-4-Phosphopantothenoyl)-L-cysteine + CDP + H+ + Phosphate  (cytosol)
   Genes: WP_069095911.1

2. Oxygen Independent coproporphyrinogen-III oxidase (CPPPGOAN2)
   2 S-Adenosyl-L-methionine + Coproporphyrinogen III + 2 NADPH + 2 Ferredoxin (oxidized form 4:2) -> 2 CO2 + 2 5'-Deoxyadenosine + 2 H+ + 2 L-Methionine + 2 NADP+ + Protoporphyrinogen IX + 2 Ferredoxin (reduced form 4:2)  (cytosol)
   Genes: WP_083226469.1

3. 2C-methyl-D-erythritol 2,4 cyclodiphosphate dehydratase (MECDPDH4)
   2-C-methyl-D-erythritol 2,4-cyclodiphosphate + H+ + Ferredoxin (reduced form 4:2) -> 1-hydroxy-2-methyl-2-(E)-butenyl 4-diphosphate + H2O + Ferredoxin (oxidized form 4:2)  (cytosol)
   Genes: WP_069096031.1